Organism: Pan paniscus
Source: Rat Genome Database Pathway Ontology annotations
Evidence codes: ISO sequence orthology

Genes annotated directly: ISO from SMPDB (8):
- GCH1 (GTP cyclohydrolase 1)
- GCHFR (GTP cyclohydrolase I feedback regulator)
- DHFR (dihydrofolate reductase)
- CBR1 (carbonyl reductase 1)
- QDPR (quinoid dihydropteridine reductase)
- SPR (sepiapterin reductase)
- PTS (6-pyruvoyltetrahydropterin synthase)
- AKR1B1 (aldo-keto reductase family 1 member B)

Pathway: Segawa syndrome pathway
A movement disorder caused by defects in the tyrosine hydroxylase enzyme that converts tyrosine to L-DOPA, the precursor of dopamine in the dopamine biosynthetic pathway of the other two catecholamines downstream of it, norepinephrine and epinephrine.
Identifier: PW:0001612
Parent terms: is a movement disorder pathway
